Cell Envelope Biosynthesis in Ectothiorhodospira magna B7 7
Subsystem of EMBL GEMs Ectothiorhodospira magna B7 7, a genome-scale metabolic model of Ectothiorhodospira magna B7 7. It holds 111 reactions and 39 genes.
The model file names no subsystems; reactions are grouped by the subsystem or pathway that their identifiers have in BiGG, VMH, KEGG or MetaCyc, so a group may be only a fragment of its pathway.

1. 3-oxoacyl-[acyl-carrier-protein] reductase (n-C4:0) (3OAR40), EC 1.1.1.100
   Acetoacetyl-ACP + H+ + NADPH ⇌ (3R)-3-Hydroxyacyl-[acyl-carrier protein] + NADP+  (cytosol)
   Genes: WP_090202779.1 or WP_090203656.1 or WP_090205542.1 or WP_090209160.1

2. 3-hydroxyacyl-[acyl-carrier-protein] dehydratase (n-C4:0) (3HAD40), EC 4.2.1.58
   (3R)-3-Hydroxyacyl-[acyl-carrier protein] → But-2-enoyl-[acyl-carrier protein] + H2O  (cytosol)
   Genes: WP_090206274.1 or WP_090207970.1

3. Enoyl-[acyl-carrier-protein] reductase (NADH) (n-C4:0) (EAR40x), EC 2.3.1.-
   But-2-enoyl-[acyl-carrier protein] + H+ + NADH → Butyryl-ACP (n-C4:0ACP) + NAD+  (cytosol)
   Genes: WP_090203702.1 or WP_090204764.1

4. 3-oxoacyl-[acyl-carrier-protein] synthase (n-C6:0) (3OAS60), EC 2.3.1.86
   Butyryl-ACP (n-C4:0ACP) + H+ + Malonyl-[acyl-carrier protein] → 3-Oxohexanoyl-[acyl-carrier protein] + Acyl carrier protein + CO2  (cytosol)
   Genes: WP_090203647.1

5. 3-oxoacyl-[acyl-carrier-protein] reductase (n-C6:0) (3OAR60), EC 2.3.1.86
   3-Oxohexanoyl-[acyl-carrier protein] + H+ + NADPH ⇌ (R)-3-Hydroxyhexanoyl-[acyl-carrier protein] + NADP+  (cytosol)
   Genes: WP_090202779.1 or WP_090203656.1 or WP_090205542.1 or WP_090209160.1

6. 3-hydroxyacyl-[acyl-carrier-protein] dehydratase (n-C6:0) (3HAD60), EC 4.2.1.59
   (R)-3-Hydroxyhexanoyl-[acyl-carrier protein] → H2O + Trans-Hex-2-enoyl-[acyl-carrier protein]  (cytosol)
   Genes: WP_090206274.1 or WP_090207970.1

7. Enoyl-[acyl-carrier-protein] reductase (NADH) (n-C6:0) (EAR60x), EC 2.3.1.-
   H+ + NADH + Trans-Hex-2-enoyl-[acyl-carrier protein] → Hexanoyl-ACP (n-C6:0ACP) + NAD+  (cytosol)
   Genes: WP_090203702.1 or WP_090204764.1

8. 3-oxoacyl-[acyl-carrier-protein] synthase (n-C8:0) (3OAS80), EC 2.3.1.86
   H+ + Hexanoyl-ACP (n-C6:0ACP) + Malonyl-[acyl-carrier protein] → 3-Oxooctanoyl-[acyl-carrier protein] + Acyl carrier protein + CO2  (cytosol)
   Genes: WP_090203647.1

9. 3-oxoacyl-[acyl-carrier-protein] reductase (n-C8:0) (3OAR80), EC 2.3.1.86
   3-Oxooctanoyl-[acyl-carrier protein] + H+ + NADPH ⇌ (R)-3-Hydroxyoctanoyl-[acyl-carrier protein] + NADP+  (cytosol)
   Genes: WP_090202779.1 or WP_090203656.1 or WP_090205542.1 or WP_090209160.1

10. 3-hydroxyacyl-[acyl-carrier-protein] dehydratase (n-C8:0) (3HAD80), EC 4.2.1.59
   (R)-3-Hydroxyoctanoyl-[acyl-carrier protein] → H2O + Trans-Oct-2-enoyl-[acyl-carrier protein]  (cytosol)
   Genes: WP_090206274.1 or WP_090207970.1

11. Enoyl-[acyl-carrier-protein] reductase (NADH) (n-C8:0) (EAR80x), EC 2.3.1.-
   H+ + NADH + Trans-Oct-2-enoyl-[acyl-carrier protein] → NAD+ + Octanoyl-ACP (n-C8:0ACP)  (cytosol)
   Genes: WP_090203702.1 or WP_090204764.1

12. 3-oxoacyl-[acyl-carrier-protein] synthase (n-C10:0) (3OAS100), EC 2.3.1.86
   H+ + Malonyl-[acyl-carrier protein] + Octanoyl-ACP (n-C8:0ACP) → 3-Oxodecanoyl-[acyl-carrier protein] + Acyl carrier protein + CO2  (cytosol)
   Genes: WP_090203647.1

13. 3-oxoacyl-[acyl-carrier-protein] reductase (n-C10:0) (3OAR100), EC 2.3.1.86
   3-Oxodecanoyl-[acyl-carrier protein] + H+ + NADPH ⇌ (R)-3-Hydroxydecanoyl-[acyl-carrier protein] + NADP+  (cytosol)
   Genes: WP_090202779.1 or WP_090203656.1 or WP_090205542.1 or WP_090209160.1

14. 3-hydroxyacyl-[acyl-carrier-protein] dehydratase (n-C10:0) (3HAD100), EC 4.2.1.59
   (R)-3-Hydroxydecanoyl-[acyl-carrier protein] → H2O + Trans-Dec-2-enoyl-[acyl-carrier protein]  (cytosol)
   Genes: WP_090206274.1 or WP_090207970.1

15. Enoyl-[acyl-carrier-protein] reductase (NADH) (n-C10:0) (EAR100x), EC 2.3.1.-
   H+ + NADH + Trans-Dec-2-enoyl-[acyl-carrier protein] → Decanoyl-ACP (n-C10:0ACP) + NAD+  (cytosol)
   Genes: WP_090203702.1 or WP_090204764.1

16. 3-oxoacyl-[acyl-carrier-protein] synthase (n-C12:0) (3OAS120), EC 2.3.1.86
   Decanoyl-ACP (n-C10:0ACP) + H+ + Malonyl-[acyl-carrier protein] → 3-Oxododecanoyl-[acyl-carrier protein] + Acyl carrier protein + CO2  (cytosol)
   Genes: WP_090203647.1

17. 3-oxoacyl-[acyl-carrier-protein] reductase (n-C12:0) (3OAR120), EC 2.3.1.86
   3-Oxododecanoyl-[acyl-carrier protein] + H+ + NADPH ⇌ (R)-3-Hydroxydodecanoyl-[acyl-carrier protein] + NADP+  (cytosol)
   Genes: WP_090202779.1 or WP_090203656.1 or WP_090205542.1 or WP_090209160.1

18. 3-hydroxyacyl-[acyl-carrier-protein] dehydratase (n-C12:0) (3HAD120), EC 4.2.1.59
   (R)-3-Hydroxydodecanoyl-[acyl-carrier protein] → H2O + Trans-Dodec-2-enoyl-[acyl-carrier protein]  (cytosol)
   Genes: WP_090206274.1 or WP_090207970.1

19. Enoyl-[acyl-carrier-protein] reductase (NADH) (n-C12:0) (EAR120x), EC 2.3.1.-
   H+ + NADH + Trans-Dodec-2-enoyl-[acyl-carrier protein] → Dodecanoyl-ACP (n-C12:0ACP) + NAD+  (cytosol)
   Genes: WP_090203702.1 or WP_090204764.1

20. 3-oxoacyl-[acyl-carrier-protein] synthase (n-C14:0) (3OAS140), EC 2.3.1.86
   Dodecanoyl-ACP (n-C12:0ACP) + H+ + Malonyl-[acyl-carrier protein] → 3-Oxotetradecanoyl-[acyl-carrier protein] + Acyl carrier protein + CO2  (cytosol)
   Genes: WP_090203647.1

21. 3-oxoacyl-[acyl-carrier-protein] reductase (n-C14:0) (3OAR140), EC 2.3.1.86
   3-Oxotetradecanoyl-[acyl-carrier protein] + H+ + NADPH ⇌ (R)-3-Hydroxytetradecanoyl-[acyl-carrier protein] + NADP+  (cytosol)
   Genes: WP_090202779.1 or WP_090203656.1 or WP_090205542.1 or WP_090209160.1

22. 3-hydroxyacyl-[acyl-carrier-protein] dehydratase (n-C14:0) (3HAD140), EC 4.2.1.59
   (R)-3-Hydroxytetradecanoyl-[acyl-carrier protein] → H2O + Trans-Tetradec-2-enoyl-[acyl-carrier protein]  (cytosol)
   Genes: WP_090206274.1 or WP_090207970.1

23. Enoyl-[acyl-carrier-protein] reductase (NADH) (n-C14:0) (EAR140x), EC 2.3.1.-
   H+ + NADH + Trans-Tetradec-2-enoyl-[acyl-carrier protein] → Myristoyl-ACP (n-C14:0ACP) + NAD+  (cytosol)
   Genes: WP_090203702.1 or WP_090204764.1

24. 3-oxoacyl-[acyl-carrier-protein] synthase (n-C16:0) (3OAS160), EC 2.3.1.86
   H+ + Malonyl-[acyl-carrier protein] + Myristoyl-ACP (n-C14:0ACP) → 3-Oxohexadecanoyl-[acyl-carrier protein] + Acyl carrier protein + CO2  (cytosol)
   Genes: WP_090203647.1

25. 3-oxoacyl-[acyl-carrier-protein] reductase (n-C16:0) (3OAR160), EC 2.3.1.86
   3-Oxohexadecanoyl-[acyl-carrier protein] + H+ + NADPH ⇌ R-3-hydroxypalmitoyl-[acyl-carrier protein] + NADP+  (cytosol)
   Genes: WP_090202779.1 or WP_090203656.1 or WP_090205542.1 or WP_090209160.1

26. 3-hydroxyacyl-[acyl-carrier-protein] dehydratase (n-C16:0) (3HAD160), EC 4.2.1.59
   R-3-hydroxypalmitoyl-[acyl-carrier protein] → H2O + Trans-Hexadec-2-enoyl-[acyl-carrier protein]  (cytosol)
   Genes: WP_090206274.1 or WP_090207970.1

27. Enoyl-[acyl-carrier-protein] reductase (NADH) (n-C16:0) (EAR160x), EC 1.3.1.9
   H+ + NADH + Trans-Hexadec-2-enoyl-[acyl-carrier protein] → NAD+ + Palmitoyl-ACP (n-C16:0ACP)  (cytosol)
   Genes: WP_090203702.1 or WP_090204764.1

28. 3-oxoacyl-[acyl-carrier-protein] synthase (n-C18:0) (3OAS180), EC 2.3.1.41
   H+ + Malonyl-[acyl-carrier protein] + Palmitoyl-ACP (n-C16:0ACP) → 3-Oxooctadecanoyl-[acyl-carrier protein] + Acyl carrier protein + CO2  (cytosol)
   Genes: WP_090203647.1

29. 3-oxoacyl-[acyl-carrier-protein] reductase (n-C18:0) (3OAR180), EC 1.1.1.100
   3-Oxooctadecanoyl-[acyl-carrier protein] + H+ + NADPH ⇌ (R)-3-Hydroxyoctadecanoyl-[acyl-carrier protein] + NADP+  (cytosol)
   Genes: WP_090202779.1 or WP_090203656.1 or WP_090205542.1 or WP_090209160.1

30. 3-hydroxyacyl-[acyl-carrier-protein] dehydratase (n-C18:0) (3HAD180), EC 4.2.1.61
   (R)-3-Hydroxyoctadecanoyl-[acyl-carrier protein] → H2O + Trans-octadec-2-enoyl-[acyl-carrier protein]  (cytosol)
   Genes: WP_090206274.1 or WP_090207970.1

31. Enoyl-[acyl-carrier-protein] reductase (NADH) (n-C18:0) (EAR180x), EC 1.3.1.9
   H+ + NADH + Trans-octadec-2-enoyl-[acyl-carrier protein] → NAD+ + Octadecanoyl-ACP (n-C18:0ACP)  (cytosol)
   Genes: WP_090203702.1 or WP_090204764.1

32. Enoyl-[acyl-carrier-protein] reductase (NADPH) (n-C18:0) (EAR180y), EC 1.3.1.10
   H+ + NADPH + Trans-octadec-2-enoyl-[acyl-carrier protein] → NADP+ + Octadecanoyl-ACP (n-C18:0ACP)  (cytosol)
   Genes: WP_090203702.1 or WP_090204764.1

33. Acyl-[acyl-carrier-protein] synthetase  (n-C16:0) (AACPS3), EC 6.2.1.20
   Acyl carrier protein + ATP + Hexadecanoate (n-C16:0) → AMP + Palmitoyl-ACP (n-C16:0ACP) + Diphosphate  (cytosol)

34. Acyl-[acyl-carrier-protein] synthetase  (n-C16:1) (AACPS4)
   Acyl carrier protein + ATP + Hexadecenoate (n-C16:1) → AMP + Cis-hexadec-9-enoyl-[acyl-carrier protein] (n-C16:1) + Diphosphate  (cytosol)

35. 3-oxoacyl-[acyl-carrier-protein] synthase (n-C18:1) (3OAS181), EC 2.3.1.179
   H+ + Cis-hexadec-9-enoyl-[acyl-carrier protein] (n-C16:1) + Malonyl-[acyl-carrier protein] → 3-oxo-cis-vacc-11-enoyl-[acyl-carrier protein] + Acyl carrier protein + CO2  (cytosol)
   Genes: WP_090203647.1

36. 3-oxoacyl-[acyl-carrier-protein] reductase (n-C18:1) (3OAR181), EC 1.1.1.100
   3-oxo-cis-vacc-11-enoyl-[acyl-carrier protein] + H+ + NADPH → (R)-3-hydroxy-cis-vacc-11-enoyl-[acyl-carrier protein] + NADP+  (cytosol)
   Genes: WP_090202779.1 or WP_090203656.1 or WP_090205542.1 or WP_090209160.1

37. 3-hydroxyacyl-[acyl-carrier-protein] dehydratase (n-C18:1) (3HAD181), EC 4.2.1.61
   (R)-3-hydroxy-cis-vacc-11-enoyl-[acyl-carrier protein] → H2O + Trans-3-cis-11-vacceoyl-[acyl-carrier protein]  (cytosol)
   Genes: WP_090206274.1 or WP_090207970.1

38. Enoyl-[acyl-carrier-protein] reductase (NADH) (n-C18:1) (EAR181x), EC 1.3.1.9
   H+ + NADH + Trans-3-cis-11-vacceoyl-[acyl-carrier protein] → NAD+ + Cis-octadec-11-enoyl-[acyl-carrier protein] (n-C18:1)  (cytosol)
   Genes: WP_090203702.1 or WP_090204764.1

39. Enoyl-[acyl-carrier-protein] reductase (NADPH) (n-C18:1) (EAR181y), EC 1.3.1.10
   H+ + NADPH + Trans-3-cis-11-vacceoyl-[acyl-carrier protein] → NADP+ + Cis-octadec-11-enoyl-[acyl-carrier protein] (n-C18:1)  (cytosol)
   Genes: WP_090203702.1 or WP_090204764.1

40. Acyl-[acyl-carrier-protein] synthetase  (n-C18:1) (AACPS5)
   Acyl carrier protein + ATP + Octadecenoate (n-C18:1) → AMP + Cis-octadec-11-enoyl-[acyl-carrier protein] (n-C18:1) + Diphosphate  (cytosol)

41. Acyl-[acyl-carrier-protein] synthetase  (n-C18:0) (AACPS6), EC 6.2.1.20
   Acyl carrier protein + ATP + Octadecanoate (n-C18:0) → AMP + Octadecanoyl-ACP (n-C18:0ACP) + Diphosphate  (cytosol)

42. Enoyl-[acyl-carrier-protein] reductase (NADPH) (n-C16:0) (EAR160y), EC 1.3.1.10
   H+ + NADPH + Trans-Hexadec-2-enoyl-[acyl-carrier protein] → NADP+ + Palmitoyl-ACP (n-C16:0ACP)  (cytosol)
   Genes: WP_090203702.1 or WP_090204764.1

43. Enoyl-[acyl-carrier-protein] reductase (NADPH) (n-C14:0) (EAR140y), EC 2.3.1.86
   H+ + NADPH + Trans-Tetradec-2-enoyl-[acyl-carrier protein] → Myristoyl-ACP (n-C14:0ACP) + NADP+  (cytosol)
   Genes: WP_090203702.1 or WP_090204764.1

44. Enoyl-[acyl-carrier-protein] reductase (NADPH) (n-C12:0) (EAR120y), EC 2.3.1.86
   H+ + NADPH + Trans-Dodec-2-enoyl-[acyl-carrier protein] → Dodecanoyl-ACP (n-C12:0ACP) + NADP+  (cytosol)
   Genes: WP_090203702.1 or WP_090204764.1

45. Enoyl-[acyl-carrier-protein] reductase (NADPH) (n-C10:0) (EAR100y), EC 2.3.1.86
   H+ + NADPH + Trans-Dec-2-enoyl-[acyl-carrier protein] → Decanoyl-ACP (n-C10:0ACP) + NADP+  (cytosol)
   Genes: WP_090203702.1 or WP_090204764.1

46. Trans-2-decenoyl-ACP isomerase (T2DECAI)
   Trans-Dec-2-enoyl-[acyl-carrier protein] ⇌ Cis-dec-3-enoyl-[acyl-carrier protein] (n-C10:1)  (cytosol)
   Genes: WP_090207970.1

47. 3-oxoacyl-[acyl-carrier-protein] synthase (n-C12:1) (3OAS121), EC 2.3.1.41
   Cis-dec-3-enoyl-[acyl-carrier protein] (n-C10:1) + H+ + Malonyl-[acyl-carrier protein] → 3-oxo-cis-dodec-5-enoyl-[acyl-carrier protein] + Acyl carrier protein + CO2  (cytosol)
   Genes: WP_090203647.1

48. 3-oxoacyl-[acyl-carrier-protein] reductase (n-C12:1) (3OAR121), EC 1.1.1.100
   3-oxo-cis-dodec-5-enoyl-[acyl-carrier protein] + H+ + NADPH → (R)-3-hydroxy-cis-dodec-5-enoyl-[acyl-carrier protein] + NADP+  (cytosol)
   Genes: WP_090202779.1 or WP_090203656.1 or WP_090205542.1 or WP_090209160.1

49. 3-hydroxyacyl-[acyl-carrier-protein] dehydratase (n-C12:1) (3HAD121), EC 4.2.1.61
   (R)-3-hydroxy-cis-dodec-5-enoyl-[acyl-carrier protein] → H2O + Trans-3-cis-5-dodecenoyl-[acyl-carrier protein]  (cytosol)
   Genes: WP_090206274.1 or WP_090207970.1

50. Enoyl-[acyl-carrier-protein] reductase (NADH) (n-C12:1) (EAR121x), EC 1.3.1.9
   H+ + NADH + Trans-3-cis-5-dodecenoyl-[acyl-carrier protein] → Cis-dodec-5-enoyl-[acyl-carrier protein] (n-C12:1) + NAD+  (cytosol)
   Genes: WP_090203702.1 or WP_090204764.1

51. 3-oxoacyl-[acyl-carrier-protein] synthase (n-C14:1) (3OAS141), EC 2.3.1.41
   Cis-dodec-5-enoyl-[acyl-carrier protein] (n-C12:1) + H+ + Malonyl-[acyl-carrier protein] → 3-oxo-cis-myristol-7-eoyl-[acyl-carrier protein] + Acyl carrier protein + CO2  (cytosol)
   Genes: WP_090203647.1

52. 3-oxoacyl-[acyl-carrier-protein] reductase (n-C14:1) (3OAR141), EC 1.1.1.100
   3-oxo-cis-myristol-7-eoyl-[acyl-carrier protein] + H+ + NADPH → (R)-3-hydroxy-cis-myristol-7-eoyl-[acyl-carrier protein] + NADP+  (cytosol)
   Genes: WP_090202779.1 or WP_090203656.1 or WP_090205542.1 or WP_090209160.1

53. 3-hydroxyacyl-[acyl-carrier-protein] dehydratase (n-C14:1) (3HAD141), EC 4.2.1.61
   (R)-3-hydroxy-cis-myristol-7-eoyl-[acyl-carrier protein] → H2O + Trans-3-cis-7-myristoleoyl-[acyl-carrier protein]  (cytosol)
   Genes: WP_090206274.1 or WP_090207970.1

54. Enoyl-[acyl-carrier-protein] reductase (NADH) (n-C14:1) (EAR141x), EC 1.3.1.9
   H+ + NADH + Trans-3-cis-7-myristoleoyl-[acyl-carrier protein] → NAD+ + Cis-tetradec-7-enoyl-[acyl-carrier protein] (n-C14:1)  (cytosol)
   Genes: WP_090203702.1 or WP_090204764.1

55. 3-oxoacyl-[acyl-carrier-protein] synthase (n-C16:1) (3OAS161), EC 2.3.1.41
   H+ + Malonyl-[acyl-carrier protein] + Cis-tetradec-7-enoyl-[acyl-carrier protein] (n-C14:1) → 3-oxo-cis-palm-9-eoyl-[acyl-carrier protein] + Acyl carrier protein + CO2  (cytosol)
   Genes: WP_090203647.1

56. 3-oxoacyl-[acyl-carrier-protein] reductase (n-C16:1) (3OAR161), EC 1.1.1.100
   3-oxo-cis-palm-9-eoyl-[acyl-carrier protein] + H+ + NADPH → (R)-3-hydroxy-cis-palm-9-eoyl-[acyl-carrier protein] + NADP+  (cytosol)
   Genes: WP_090202779.1 or WP_090203656.1 or WP_090205542.1 or WP_090209160.1

57. 3-hydroxyacyl-[acyl-carrier-protein] dehydratase (n-C16:1) (3HAD161), EC 4.2.1.61
   (R)-3-hydroxy-cis-palm-9-eoyl-[acyl-carrier protein] → H2O + Trans-3-cis-9-palmitoleoyl-[acyl-carrier protein]  (cytosol)
   Genes: WP_090206274.1 or WP_090207970.1

58. Enoyl-[acyl-carrier-protein] reductase (NADH) (n-C16:1) (EAR161x), EC 1.3.1.9
   H+ + NADH + Trans-3-cis-9-palmitoleoyl-[acyl-carrier protein] → Cis-hexadec-9-enoyl-[acyl-carrier protein] (n-C16:1) + NAD+  (cytosol)
   Genes: WP_090203702.1 or WP_090204764.1

59. Enoyl-[acyl-carrier-protein] reductase (NADPH) (n-C16:1) (EAR161y), EC 1.3.1.10
   H+ + NADPH + Trans-3-cis-9-palmitoleoyl-[acyl-carrier protein] → Cis-hexadec-9-enoyl-[acyl-carrier protein] (n-C16:1) + NADP+  (cytosol)
   Genes: WP_090203702.1 or WP_090204764.1

60. Enoyl-[acyl-carrier-protein] reductase (NADPH) (n-C14:1) (EAR141y), EC 1.3.1.10
   H+ + NADPH + Trans-3-cis-7-myristoleoyl-[acyl-carrier protein] → NADP+ + Cis-tetradec-7-enoyl-[acyl-carrier protein] (n-C14:1)  (cytosol)
   Genes: WP_090203702.1 or WP_090204764.1

61. Enoyl-[acyl-carrier-protein] reductase (NADPH) (n-C12:1) (EAR121y), EC 1.3.1.10
   H+ + NADPH + Trans-3-cis-5-dodecenoyl-[acyl-carrier protein] → Cis-dodec-5-enoyl-[acyl-carrier protein] (n-C12:1) + NADP+  (cytosol)
   Genes: WP_090203702.1 or WP_090204764.1

62. Enoyl-[acyl-carrier-protein] reductase (NADPH) (n-C8:0) (EAR80y), EC 2.3.1.86
   H+ + NADPH + Trans-Oct-2-enoyl-[acyl-carrier protein] → NADP+ + Octanoyl-ACP (n-C8:0ACP)  (cytosol)
   Genes: WP_090203702.1 or WP_090204764.1

63. Enoyl-[acyl-carrier-protein] reductase (NADPH) (n-C6:0) (EAR60y), EC 2.3.1.86
   H+ + NADPH + Trans-Hex-2-enoyl-[acyl-carrier protein] → Hexanoyl-ACP (n-C6:0ACP) + NADP+  (cytosol)
   Genes: WP_090203702.1 or WP_090204764.1

64. Enoyl-[acyl-carrier-protein] reductase (NADPH) (n-C4:0) (EAR40y), EC 2.3.1.86
   But-2-enoyl-[acyl-carrier protein] + H+ + NADPH → Butyryl-ACP (n-C4:0ACP) + NADP+  (cytosol)
   Genes: WP_090203702.1 or WP_090204764.1

65. D-alanine-D-alanine ligase (reversible) (ALAALAr), EC 6.3.2.4
   2 D-Alanine + ATP ⇌ ADP + D-Alanyl-D-alanine + H+ + Phosphate  (cytosol)
   Genes: WP_090202606.1

66. UDP-N-acetylmuramoyl-L-alanyl-D-glutamyl-meso-2,6-diaminopimeloyl-D-alanyl-D-alanine synthetase (UGMDDS), EC 6.3.2.10
   D-Alanyl-D-alanine + ATP + UDP-N-acetylmuramoyl-L-alanyl-D-gamma-glutamyl-meso-2,6-diaminopimelate → ADP + H+ + Phosphate + UDP-N-acetylmuramoyl-L-alanyl-D-glutamyl-meso-2,6-diaminopimeloyl-D-alanyl-D-alanine  (cytosol)
   Genes: WP_090209441.1

67. Phospho-N-acetylmuramoyl-pentapeptide-transferase (meso-2,6-diaminopimelate) (PAPPT3), EC 2.7.8.13
   Undecaprenyl phosphate + UDP-N-acetylmuramoyl-L-alanyl-D-glutamyl-meso-2,6-diaminopimeloyl-D-alanyl-D-alanine → Undecaprenyl-diphospho-N-acetylmuramoyl-L-alanyl-D-glutamyl-meso-2,6-diaminopimeloyl-D-alanyl-D-alanine + UMP  (cytosol)
   Genes: WP_090209457.1

68. UDP-N-acetylglucosamine-N-acetylmuramyl-(pentapeptide)pyrophosphoryl-undecaprenol N-acetylglucosamine transferase (UAGPT3), EC 2.4.1.227
   UDP-N-acetyl-D-glucosamine + Undecaprenyl-diphospho-N-acetylmuramoyl-L-alanyl-D-glutamyl-meso-2,6-diaminopimeloyl-D-alanyl-D-alanine → H+ + Undecaprenyl-diphospho-N-acetylmuramoyl-(N-acetylglucosamine)-L-ala-D-glu-meso-2,6-diaminopimeloyl-D-ala-D-ala + UDP  (cytosol)
   Genes: WP_090209450.1

69. Fatty-acid-CoA ligase (decanoate transport via vectoral Co-A coupling) (FACOAL100t2pp)
   ATP [cytosol] + CoA [cytosol] + Decanoate (n-C10:0) [periplasm] + H+ [periplasm] → AMP [cytosol] + Decanoyl-CoA (n-C10:0CoA) [cytosol] + H+ [cytosol] + Diphosphate [cytosol]
   Genes: WP_090202334.1 or WP_090202337.1

70. Fatty-acid-CoA ligase (dodecanoate transport via vectoral Co-A coupling) (FACOAL120t2pp)
   ATP [cytosol] + CoA [cytosol] + Dodecanoate (n-C12:0) [periplasm] + H+ [periplasm] → AMP [cytosol] + Dodecanoyl-CoA (n-C12:0CoA) [cytosol] + H+ [cytosol] + Diphosphate [cytosol]
   Genes: WP_090202334.1 or WP_090202337.1

71. Fatty-acid-CoA ligase (tetradecanoate transport via vectoral Co-A coupling) (FACOAL140t2pp)
   ATP [cytosol] + CoA [cytosol] + H+ [periplasm] + Tetradecanoate (n-C14:0) [periplasm] → AMP [cytosol] + H+ [cytosol] + Diphosphate [cytosol] + Tetradecanoyl-CoA (n-C14:0CoA) [cytosol]
   Genes: WP_090202334.1 or WP_090202337.1

72. Fatty-acid-CoA thioesterase (tetradecanoate) (FACOAE140), EC 3.1.2.2
   H2O + Tetradecanoyl-CoA (n-C14:0CoA) → CoA + H+ + Tetradecanoate (n-C14:0)  (cytosol)
   Genes: WP_090204335.1

73. Fatty-acid-CoA ligase (tetradecenoate transport via vectoral Co-A coupling) (FACOAL141t2pp)
   ATP [cytosol] + CoA [cytosol] + H+ [periplasm] + Tetradecenoate (n-C14:1) [periplasm] → AMP [cytosol] + H+ [cytosol] + Diphosphate [cytosol] + Tetradecenoyl-CoA (n-C14:1CoA) [cytosol]
   Genes: WP_090202334.1 or WP_090202337.1

74. Fatty-acid-CoA ligase (hexadecanoate transport via vectoral Co-A coupling) (FACOAL160t2pp)
   ATP [cytosol] + CoA [cytosol] + H+ [periplasm] + Hexadecanoate (n-C16:0) [periplasm] → AMP [cytosol] + H+ [cytosol] + Palmitoyl-CoA (n-C16:0CoA) [cytosol] + Diphosphate [cytosol]
   Genes: WP_090202334.1 or WP_090202337.1

75. Fatty-acid-CoA thioesterase (hexadecanoate) (FACOAE160), EC 3.1.2.22
   H2O + Palmitoyl-CoA (n-C16:0CoA) → CoA + H+ + Hexadecanoate (n-C16:0)  (cytosol)
   Genes: WP_090204335.1

76. Fatty-acid-CoA ligase (hexadecenoate transport via vectoral Co-A coupling) (FACOAL161t2pp)
   ATP [cytosol] + CoA [cytosol] + H+ [periplasm] + Hexadecenoate (n-C16:1) [periplasm] → AMP [cytosol] + H+ [cytosol] + Hexadecenoyl-CoA (n-C16:1CoA) [cytosol] + Diphosphate [cytosol]
   Genes: WP_090202334.1 or WP_090202337.1

77. Fatty-acid-CoA thioesterase (hexadecenoate) (FACOAE161)
   H2O + Hexadecenoyl-CoA (n-C16:1CoA) → CoA + H+ + Hexadecenoate (n-C16:1)  (cytosol)
   Genes: WP_090204335.1

78. Fatty-acid-CoA ligase (octadecanoate transport via vectoral Co-A coupling) (FACOAL180t2pp)
   ATP [cytosol] + CoA [cytosol] + H+ [periplasm] + Octadecanoate (n-C18:0) [periplasm] → AMP [cytosol] + H+ [cytosol] + Diphosphate [cytosol] + Stearoyl-CoA (n-C18:0CoA) [cytosol]
   Genes: WP_090202334.1 or WP_090202337.1

79. Fatty-acid-CoA thioesterase (octadecanoate) (FACOAE180), EC 3.1.2.2
   H2O + Stearoyl-CoA (n-C18:0CoA) → CoA + H+ + Octadecanoate (n-C18:0)  (cytosol)

80. Fatty-acid-CoA ligase (octadecenoate transport via vectoral Co-A coupling) (FACOAL181t2pp)
   ATP [cytosol] + CoA [cytosol] + H+ [periplasm] + Octadecenoate (n-C18:1) [periplasm] → AMP [cytosol] + H+ [cytosol] + Octadecenoyl-CoA (n-C18:1CoA) [cytosol] + Diphosphate [cytosol]
   Genes: WP_090202334.1 or WP_090202337.1

81. Fatty-acid-CoA ligase (hexanoate transport via vectoral Co-A coupling) (FACOAL60t2pp)
   ATP [cytosol] + CoA [cytosol] + H+ [periplasm] + Hexanoate (n-C6:0) [periplasm] → AMP [cytosol] + H+ [cytosol] + Hexanoyl-CoA (n-C6:0CoA) [cytosol] + Diphosphate [cytosol]
   Genes: WP_090202334.1 or WP_090202337.1

82. Fatty-acid-CoA ligase (octanoate transport via vectoral Co-A coupling) (FACOAL80t2pp)
   ATP [cytosol] + CoA [cytosol] + H+ [periplasm] + Octanoate (n-C8:0) [periplasm] → AMP [cytosol] + H+ [cytosol] + Octanoyl-CoA (n-C8:0CoA) [cytosol] + Diphosphate [cytosol]
   Genes: WP_090202334.1 or WP_090202337.1

83. Glucosamine-1-phosphate N-acetyltransferase (G1PACT), EC 2.3.1.157
   Acetyl-CoA + D-Glucosamine 1-phosphate → N-Acetyl-D-glucosamine 1-phosphate + CoA + H+  (cytosol)
   Genes: WP_090206081.1

84. UDP-N-acetylglucosamine diphosphorylase (UAGDP), EC 2.7.7.23
   N-Acetyl-D-glucosamine 1-phosphate + H+ + UTP → Diphosphate + UDP-N-acetyl-D-glucosamine  (cytosol)
   Genes: WP_090206081.1

85. UDP-N-acetylglucosamine 1-carboxyvinyltransferase (UAGCVT), EC 2.5.1.7
   Phosphoenolpyruvate + UDP-N-acetyl-D-glucosamine → Phosphate + UDP-N-acetyl-3-O-(1-carboxyvinyl)-D-glucosamine  (cytosol)
   Genes: WP_090208046.1

86. UDP-N-acetylenolpyruvoylglucosamine reductase (UAPGR), EC 1.3.1.98
   H+ + NADPH + UDP-N-acetyl-3-O-(1-carboxyvinyl)-D-glucosamine → NADP+ + UDP-N-acetylmuramate  (cytosol)
   Genes: WP_090209454.1

87. UDP-N-acetylmuramoyl-L-alanine synthetase (UAMAS), EC 6.3.2.8
   L-Alanine + ATP + UDP-N-acetylmuramate → ADP + H+ + Phosphate + UDP-N-acetylmuramoyl-L-alanine  (cytosol)
   Genes: WP_090209461.1

88. UDP-N-acetylmuramoyl-L-alanyl-D-glutamate synthetase (UAMAGS), EC 6.3.2.9
   ATP + D-Glutamate + UDP-N-acetylmuramoyl-L-alanine → ADP + H+ + Phosphate + UDP-N-acetylmuramoyl-L-alanyl-D-glutamate  (cytosol)
   Genes: WP_090209444.1

89. UDP-N-acetylmuramoyl-L-alanyl-D-glutamyl-meso-2,6-diaminopimelate synthetase (UAAGDS), EC 6.3.2.13
   Meso-2,6-Diaminoheptanedioate + ATP + UDP-N-acetylmuramoyl-L-alanyl-D-glutamate → ADP + H+ + Phosphate + UDP-N-acetylmuramoyl-L-alanyl-D-gamma-glutamyl-meso-2,6-diaminopimelate  (cytosol)
   Genes: WP_090209438.1

90. Alpha-D-glucose cytidylyltransferase (G1PCTYT), EC 2.7.7.33
   CTP + D-Glucose 1-phosphate + H+ ⇌ Diphosphate + CDP-glucose  (cytosol)

91. CDP glucose 4 6 dehydratase (CDPGLC46DH), EC 4.2.1.45
   CDP-glucose → H2O + CDP-4-dehydro-6-deoxy-D-glucose  (cytosol)

92. CDP 4 dehydro 6 deoxyglucose reductase (CDP4D6DGLCRx)
   H+ + NADH + CDP-4-dehydro-6-deoxy-D-glucose → H2O + NAD+ + CDP-4-dehydro-3-6-dideoxy-D-glucose  (cytosol)

93. CDP abequose synthase (CDPABEQS)
   H+ + NADH + CDP-4-dehydro-3-6-dideoxy-D-glucose → NAD+ + CDP-abequose  (cytosol)

94. Abequosyl transferase (UDCPAT)
   CDP-abequose + Undecaprenyl diphosphate galactose-rhamnose-mannose → CDP + H+ + Undecaprenyl diphosphate galactose-rhamnose-mannose-abequose  (cytosol)

95. O-antigen Acetyl-Transferase (OACT)
   Acetyl-CoA + Undecaprenyl diphosphate galactose-rhamnose-mannose-abequose → CoA + Undecaprenyl diphosphate galactose-rhamnose-mannose-abequose-acetyl  (cytosol)

96. Glucose-1-phosphate thymidylyltransferase (G1PTT), EC 2.7.7.24
   DTTP + D-Glucose 1-phosphate + H+ → DTDPglucose + Diphosphate  (cytosol)
   Genes: WP_090205354.1 or WP_090205860.1

97. DTDPglucose 4,6-dehydratase (TDPGDH), EC 4.2.1.46
   DTDPglucose → DTDP-4-dehydro-6-deoxy-D-glucose + H2O  (cytosol)
   Genes: WP_090205216.1 or WP_090205420.1 or WP_090205445.1

98. DTDP-4-dehydrorhamnose 3,5-epimerase (TDPDRE), EC 5.1.3.13
   DTDP-4-dehydro-6-deoxy-D-glucose → DTDP-4-dehydro-6-deoxy-L-mannose  (cytosol)
   Genes: WP_090205863.1

99. DTDP-4-dehydrorhamnose reductase (TDPDRR), EC 1.1.1.133
   DTDP-4-dehydro-6-deoxy-L-mannose + H+ + NADPH → DTDP-L-rhamnose + NADP+  (cytosol)
   Genes: WP_090205213.1

100. Rhamnosyl transferase (UDCPRT)
   DTDP-L-rhamnose + Undecaprenyl diphosphate galactose → DTDP + H+ + Undecaprenyl diphosphate galactose-rhamnose  (cytosol)

101. Mannosyl transferase (UDCPMT)
   GDP-D-mannose + Undecaprenyl diphosphate galactose-rhamnose → GDP + H+ + Undecaprenyl diphosphate galactose-rhamnose-mannose  (cytosol)

102. UTP-glucose-1-phosphate uridylyltransferase (irreversible) (GALUi), EC 2.7.7.9
   D-Glucose 1-phosphate + H+ + UTP → Diphosphate + UDPglucose  (cytosol)
   Genes: WP_090205743.1

103. UDPglucose 6-dehydrogenase (UDPGD), EC 1.1.1.22
   H2O + 2 NAD+ + UDPglucose → 3 H+ + 2 NADH + UDP-D-glucuronate  (cytosol)
   Genes: WP_090203547.1 or WP_090208529.1

104. Glutamine-fructose-6-phosphate transaminase (GF6PTA), EC 2.6.1.16
   D-Fructose 6-phosphate + L-Glutamine → D-Glucosamine 6-phosphate + L-Glutamate  (cytosol)
   Genes: WP_090206077.1

105. Phosphoglucosamine mutase (PGAMT), EC 5.4.2.10
   D-Glucosamine 1-phosphate ⇌ D-Glucosamine 6-phosphate  (cytosol)
   Genes: WP_090204675.1

106. Myo-inositol 1-phosphatase (MI1PP), EC 3.1.3.25
   H2O + 1D-myo-Inositol 1-phosphate → Myo-Inositol + Phosphate  (cytosol)
   Genes: WP_090203143.1

107. Undecaprenyl-diphosphatase (UDCPDP)
   H2O + Undecaprenyl diphosphate → H+ + Phosphate + Undecaprenyl phosphate  (cytosol)
   Genes: WP_090208223.1

108. Undecaprenol-phosphate galactosephosphotransferase (UDCPGT)
   2 H+ + Undecaprenyl phosphate + UDPgalactose → UMP + Undecaprenyl diphosphate galactose  (cytosol)

109. Undecaprenyl phosphate 4-amino-4-deoxy L-arabinose synthase (UPLA4NT)
   Undecaprenyl phosphate + Uridine 5''-diphospho-{beta}-4-deoxy-4-amino-L-arabinose → Undecaprenyl phosphate-4-amino-4-deoxy-L-arabinose + UDP  (cytosol)
   Genes: WP_090204192.1

110. GDP-mannose phyrophosphatase (GDPMNP), EC 3.6.1.21
   GDP-D-mannose + H2O → GMP + 2 H+ + D-Mannose 1-phosphate  (cytosol)

111. Mannose-1-phosphate guanylyltransferase (GDP) (MAN1PT2), EC 2.7.7.22
   GDP + H+ + D-Mannose 1-phosphate → GDP-D-mannose + Phosphate  (cytosol)
   Genes: WP_090203429.1 or WP_090205453.1

Genes: WP_090206274.1, WP_090207970.1, WP_090202779.1, WP_090203656.1, WP_090205542.1, WP_090209160.1, WP_090203647.1, WP_090202606.1, WP_090203702.1, WP_090204764.1, WP_090204335.1, WP_090202334.1, WP_090202337.1, WP_090206081.1, WP_090205354.1, WP_090205860.1, WP_090205743.1, WP_090206077.1, WP_090203429.1, WP_090205453.1, WP_090203143.1, WP_090209457.1, WP_090204675.1, WP_090205863.1, WP_090205213.1, WP_090205216.1, WP_090205420.1, WP_090205445.1, WP_090209438.1, WP_090208046.1, WP_090209450.1, WP_090209444.1, WP_090209461.1, WP_090209454.1, WP_090208223.1, WP_090203547.1, WP_090208529.1, WP_090209441.1, WP_090204192.1